Cellular respiration > oxidative phosphorylation > cytochrome c oxidase complex > accessory assembly components > metallochaperone component HCC/SCO1
Physcomitrium patens, MapMan bin assignment (MapMan store resource 542)

Identifier: 2.4.5.3.9
Parent bin: Cellular respiration > oxidative phosphorylation > cytochrome c oxidase complex > accessory assembly components

Genes assigned to this bin (1):
- pp3c5_17200v3.1
